One subsystem of AGORA2 Campylobacter coli YH501, a genome-scale metabolic model of Campylobacter coli YH501, version 2.01: 11 reactions and 13 genes.

reaction | equation | compartment | EC | gene rule | PMID
adenylsuccinate lyase | N6-(1,2-Dicarboxyethyl)-AMP <=> AMP + Fumarate | cytosol | 4.3.2.2 | Campylobacter_coli_YH501__.RAST.CDS.23 or Campylobacter_coli_YH501__.RAST.CDS.372 | -
adenylosuccinate lyase | (S)-2-[5-Amino-1-(5-phospho-D-ribosyl)imidazole-4-carboxamido]succinate <=> 5-Amino-1-(5-Phospho-D-ribosyl)imidazole-4-carboxamide + Fumarate | cytosol | 4.3.2.2 | Campylobacter_coli_YH501__.RAST.CDS.372 or Campylobacter_coli_YH501__.RAST.CDS.23 | -
Phosphoribosylaminoimidazolecarboxamide Formyltransferase | 10-Formyltetrahydrofolate + 5-Amino-1-(5-Phospho-D-ribosyl)imidazole-4-carboxamide <=> 5-Formamido-1-(5-phospho-D-ribosyl)imidazole-4-carboxamide + 5,6,7,8-Tetrahydrofolate | cytosol | 2.1.2.3 | Campylobacter_coli_YH501__.RAST.CDS.922 and Campylobacter_coli_YH501__.RAST.CDS.922 | -
IMP Cyclohydrolase | H2O + IMP <=> 5-Formamido-1-(5-phospho-D-ribosyl)imidazole-4-carboxamide | cytosol | 2.1.2.3, 3.5.4.10 | Campylobacter_coli_YH501__.RAST.CDS.922 and Campylobacter_coli_YH501__.RAST.CDS.922 | -
Glutamine Phosphoribosyldiphosphate Amidotransferase | L-glutamine + H2O + 5-Phospho-alpha-D-ribose 1-diphosphate => L-glutamate + Diphosphate + 5-Phospho-beta-D-ribosylamine | cytosol | 2.4.2.14 | Campylobacter_coli_YH501__.RAST.CDS.349 or Campylobacter_coli_YH501__.RAST.CDS.1562 | -
phosphoribosylglycinamide synthetase | ATP + Glycine + 5-Phospho-beta-D-ribosylamine => ADP + N1-(5-Phospho-D-ribosyl)glycinamide + H+ + phosphate | cytosol | 6.3.4.13 | Campylobacter_coli_YH501__.RAST.CDS.529 | -
phosphoribosylglycinamide formyltransferase, irreversible | 10-Formyltetrahydrofolate + N1-(5-Phospho-D-ribosyl)glycinamide => N2-Formyl-N1-(5-phospho-D-ribosyl)glycinamide + H+ + 5,6,7,8-Tetrahydrofolate | cytosol | 2.1.2.2 | Campylobacter_coli_YH501__.RAST.CDS.1616 | -
Phosphoribosylformylglycinamidine Synthase | ATP + N2-Formyl-N1-(5-phospho-D-ribosyl)glycinamide + L-glutamine + H2O => ADP + 2-(Formamido)-N1-(5-phospho-D-ribosyl)acetamidine + L-glutamate + H+ + phosphate | cytosol | 6.3.5.3 | Campylobacter_coli_YH501__.RAST.CDS.1243 and Campylobacter_coli_YH501__.RAST.CDS.924 and Campylobacter_coli_YH501__.RAST.CDS.1242 | -
phosphoribosylaminoimidazole synthase | ATP + 2-(Formamido)-N1-(5-phospho-D-ribosyl)acetamidine => ADP + 5-amino-1-(5-phospho-D-ribosyl)imidazole + 2 H+ + phosphate | cytosol | 6.3.3.1 | Campylobacter_coli_YH501__.RAST.CDS.259 | -
Phosphoribosylaminoimidazole carboxylase | 5-amino-1-(5-phospho-D-ribosyl)imidazole + ATP + Bicarbonate => 5-amino-1-(5-phospho-D-ribosyl)imidazole-4-carboxylate + ADP + H+ + phosphate | cytosol | 4.1.1.21 | unknown gene and Campylobacter_coli_YH501__.RAST.CDS.1088 | -
phosphoribosylaminoimidazolesuccinocarboxamide synthase | 5-amino-1-(5-phospho-D-ribosyl)imidazole-4-carboxylate + L-aspartate + ATP => (S)-2-[5-Amino-1-(5-phospho-D-ribosyl)imidazole-4-carboxamido]succinate + ADP + H+ + phosphate | cytosol | 6.3.2.6 | Campylobacter_coli_YH501__.RAST.CDS.1244 | -

Genes: Campylobacter_coli_YH501__.RAST.CDS.23, Campylobacter_coli_YH501__.RAST.CDS.372, Campylobacter_coli_YH501__.RAST.CDS.922, Campylobacter_coli_YH501__.RAST.CDS.1088, Campylobacter_coli_YH501__.RAST.CDS.1616, Campylobacter_coli_YH501__.RAST.CDS.349, Campylobacter_coli_YH501__.RAST.CDS.1562, Campylobacter_coli_YH501__.RAST.CDS.529, Campylobacter_coli_YH501__.RAST.CDS.259, Campylobacter_coli_YH501__.RAST.CDS.1244, Campylobacter_coli_YH501__.RAST.CDS.1243, Campylobacter_coli_YH501__.RAST.CDS.924, Campylobacter_coli_YH501__.RAST.CDS.1242

Subsystem: Purine synthesis